UDP-N-acetyl-alpha-D-glucosamine biosynthesis in Halalkalibacter krulwichiae

Class: Nucleotide-sugar biosynthesis. Proteins placed by automatic annotation (unreviewed entries).

Sub-pathway: UDP-N-acetyl-alpha-D-glucosamine from N-acetyl-alpha-D-glucosamine 1-phosphate
Step 1 of 1: UDP-N-acetylglucosamine diphosphorylase (EC 2.7.7.23); glucosamine-1-phosphate N-acetyltransferase (EC 2.3.1.157). Genes: glmU (BkAM31D_00320, A0A1Y9THG4)
  N-acetyl-alpha-D-glucosamine 1-phosphate + UTP + H(+) = UDP-N-acetyl-alpha-D-glucosamine + diphosphate [RHEA:13509]
  alpha-D-glucosamine 1-phosphate + acetyl-CoA = N-acetyl-alpha-D-glucosamine 1-phosphate + CoA + H(+) [RHEA:13725]
